CCNF: predicted functional interactions
Reactome functional interaction network. Organism: Homo sapiens.

- CCNF has a predicted functional interaction (classifier score) with AURKA (0.92), AURKB (0.97), BIRC5 (0.93), BUB1 (0.94), BUB1B (0.95), CCNA2 (0.93), CCNB1 (0.97), CCNB2 (0.92), CDC20 (0.97), CDC25A (0.88), CDC25C (0.96), CDC6 (0.96), CDC7 (0.95), CDCA2 (0.94), CDCA3 (0.94), CDCA5 (0.95), CDCA8 (0.94), CDK1 (0.94), CDK2 (0.91), CDKN3 (0.93), CDT1 (0.96), CENPA (0.94), CENPE (0.93), CENPF (0.94), CEP55 (0.96), CKAP5 (0.91), DSN1 (0.91), DTL (0.96), E2F1 (0.95), E2F2 (0.94), E2F7 (0.89), E2F8 (0.92), ERCC6L (0.96), FOXM1 (0.94), HELLS (0.91), INCENP (0.92), KIF11 (0.91), KIF14 (0.95), KIF18B (0.94), KIF23 (0.97), KIF2C (0.97), KIFC1 (0.97), MAD2L1 (0.93), MASTL (0.89), NCAPD2 (0.95), NCAPG (0.93), NCAPG2 (0.93), NCAPH (0.95), NDC80 (0.96), NEK2 (0.92), NUF2 (0.88), NUSAP1 (0.95), PLK1 (0.96), POLE (0.94), PRC1 (0.91), RACGAP1 (0.96), SGO1 (0.88), SKA1 (0.95), SKA3 (0.96), SMC2 (0.92), SMC4 (0.90), SPAG5 (0.96), SPC25 (0.90), TACC3 (0.96), TIMELESS (0.90), TPX2 (0.95), TRAIP (0.91), TUBB (0.92), UBE2C (0.95), UHRF1 (0.95), VCP (0.91), ZWINT (0.97).